Organism: Oryza brachyantha
Source: MapMan bin assignment (PLAZA 5.0)

GID ubiquitination complex (10):
- OB01G12880
- LOC102703249 (ubiquitin-conjugating enzyme E2 4)
- LOC102712178 (protein RMD5 homolog)
- OB05G13900
- LOC102721522 (ran-binding protein M homolog)
- LOC102715240 (WD repeat-containing protein WDS homolog)
- LOC102708493 (WD repeat-containing protein 26 homolog)
- OB11G25650
- LOC102711307 (ubiquitin carboxyl-terminal hydrolase 14)
- OB03G19860

MapMan bin: Protein homeostasis > ubiquitin-proteasome system > N-degron pathways > Pro/N-degron pathway
Identifier: 19.2.1.3
Parent bin: Protein homeostasis > ubiquitin-proteasome system > N-degron pathways
Child terms with annotated genes: Protein homeostasis > ubiquitin-proteasome system > N-degron pathways > Pro/N-degron pathway > GID ubiquitination complex (10)
